Pathway: Histidine metabolism - Streptomyces venezuelae
KEGG pathway sve00340
Organism: Streptomyces venezuelae (Prokaryotes > Bacteria > Actinomycetota > Streptomyces)
Projected from a reference pathway through KEGG orthologs, so not all of it need apply to this organism.
Class: Metabolism > Amino acid metabolism

## Histidine biosynthesis, PRPP => histidine (module M00026, complete in this genome)
1) 5-Phospho-alpha-D-ribose 1-diphosphate <=> 1-(5-Phospho-D-ribosyl)-ATP. 1-(5-Phospho-D-ribosyl)-ATP + Diphosphate <=> ATP + 5-Phospho-alpha-D-ribose 1-diphosphate (R01071, EC 2.4.2.17). Catalysed by ATP phosphoribosyltransferase: SVEN_1035.
2) 1-(5-Phospho-D-ribosyl)-ATP => Phosphoribosyl-AMP. 1-(5-Phospho-D-ribosyl)-ATP + H2O <=> Phosphoribosyl-AMP + Diphosphate (R04035, EC 3.6.1.31). Catalysed by phosphoribosyl-ATP pyrophosphohydrolase: SVEN_1036.
3) Phosphoribosyl-AMP => 5-(5-Phospho-D-ribosylaminoformimino)-1-(5-phosphoribosyl)-imidazole-4-carboxamide. Phosphoribosyl-AMP + H2O <=> 5-(5-Phospho-D-ribosylaminoformimino)-1-(5-phosphoribosyl)-imidazole-4-carboxamide (R04037, EC 3.5.4.19). Catalysed by phosphoribosyl-AMP cyclohydrolase: SVEN_1697.
4) 5-(5-Phospho-D-ribosylaminoformimino)-1-(5-phosphoribosyl)-imidazole-4-carboxamide <=> N-(5'-Phospho-D-1'-ribulosylformimino)-5-amino-1-(5''-phospho-D-ribosyl)-4-imidazolecarboxamide (R04640, EC 5.3.1.16). Catalysed by phosphoribosyl isomerase A: SVEN_1703.
5) N-(5'-Phospho-D-1'-ribulosylformimino)-5-amino-1-(5''-phospho-D-ribosyl)-4-imidazolecarboxamide => D-erythro-1-(Imidazol-4-yl)glycerol 3-phosphate. N-(5'-Phospho-D-1'-ribulosylformimino)-5-amino-1-(5''-phospho-D-ribosyl)-4-imidazolecarboxamide + L-Glutamine <=> D-erythro-1-(Imidazol-4-yl)glycerol 3-phosphate + 1-(5'-Phosphoribosyl)-5-amino-4-imidazolecarboxamide + L-Glutamate (R04558, EC 4.3.2.10). Catalysed by imidazole glycerol-phosphate synthase subunit HisF: SVEN_1701; imidazole glycerol-phosphate synthase subunit HisH: SVEN_1704.
6) D-erythro-1-(Imidazol-4-yl)glycerol 3-phosphate => 3-(Imidazol-4-yl)-2-oxopropyl phosphate. D-erythro-1-(Imidazol-4-yl)glycerol 3-phosphate <=> 3-(Imidazol-4-yl)-2-oxopropyl phosphate + H2O (R03457, EC 4.2.1.19). Catalysed by imidazoleglycerol-phosphate dehydratase: SVEN_1706.
7) 3-(Imidazol-4-yl)-2-oxopropyl phosphate <=> L-Histidinol phosphate. L-Histidinol phosphate + 2-Oxoglutarate <=> 3-(Imidazol-4-yl)-2-oxopropyl phosphate + L-Glutamate (R03243, EC 2.6.1.9). Catalysed by histidinol-phosphate aminotransferase: SVEN_1500, SVEN_1707, SVEN_3711.
8) L-Histidinol phosphate => L-Histidinol. L-Histidinol phosphate + H2O <=> L-Histidinol + Orthophosphate (R03013, EC 3.1.3.15). Catalysed by histidinol-phosphatase: SVEN_4862.
9) L-Histidinol => L-Histidinal. L-Histidinol + NAD+ <=> L-Histidinal + NADH + H+ (R03012, EC 1.1.1.23). Catalysed by histidinol dehydrogenase: SVEN_1708.
10) L-Histidinal => L-Histidine. L-Histidinal + H2O + NAD+ <=> L-Histidine + NADH + H+ (R01163, EC 1.1.1.23). Catalysed by histidinol dehydrogenase: SVEN_1708.

## Ergothioneine biosynthesis, bacteria, histidine => ergothioneine (module M01062, partly present)
1) L-Glutamate + L-Cysteine => gamma-L-Glutamyl-L-cysteine. ATP + L-Glutamate + L-Cysteine <=> ADP + Orthophosphate + gamma-L-Glutamyl-L-cysteine (R00894, EC 6.3.2.2). Catalysed by glutamate---cysteine ligase: SVEN_6870.
2) New starting compound: L-Histidine => Hercynine. L-Histidine + 3 S-Adenosyl-L-methionine + H+ <=> Hercynine + 3 S-Adenosyl-L-homocysteine (R01169, EC 2.1.1.44). Catalysed by L-histidine Nalpha-methyltransferase: SVEN_6867.
3) gamma-L-Glutamyl-L-cysteine + Hercynine => gamma-L-Glutamyl-S-(hercyn-2-yl)-L-cysteine S-oxide. Hercynine + gamma-L-Glutamyl-L-cysteine + Oxygen <=> gamma-L-Glutamyl-S-(hercyn-2-yl)-L-cysteine S-oxide + H2O (R11013, EC 1.14.99.50). Catalysed by gamma-glutamyl hercynylcysteine S-oxide synthase: SVEN_6869.
4) gamma-L-Glutamyl-S-(hercyn-2-yl)-L-cysteine S-oxide => S-(Hercyn-2-yl)-L-cysteine S-oxide. gamma-L-Glutamyl-S-(hercyn-2-yl)-L-cysteine S-oxide + H2O <=> S-(Hercyn-2-yl)-L-cysteine S-oxide + L-Glutamate (R11021, EC 3.5.1.118). Catalysed by gamma-glutamyl hercynylcysteine S-oxide hydrolase: SVEN_6868.
5) S-(Hercyn-2-yl)-L-cysteine S-oxide => Ergothioneine. Reaction R11023. No gene is listed for this step.

## Histidine degradation, histidine => N-formiminoglutamate => glutamate (module M00045, partly present)
1) L-Histidine => Urocanate. L-Histidine <=> Urocanate + Ammonia (R01168, EC 4.3.1.3). Catalysed by histidine ammonia-lyase: SVEN_4603.
2) Urocanate => 4-Imidazolone-5-propanoate. 4-Imidazolone-5-propanoate <=> Urocanate + H2O (R02914, EC 4.2.1.49). Catalysed by urocanate hydratase: SVEN_2822.
3) 4-Imidazolone-5-propanoate => N-Formimino-L-glutamate. 4-Imidazolone-5-propanoate + H2O <=> N-Formimino-L-glutamate (R02288, EC 3.5.2.7). Catalysed by imidazolonepropionase: SVEN_2819.
4) N-Formimino-L-glutamate => N-Formyl-L-glutamate. Reaction R02286. No gene is listed for this step.
5) N-Formyl-L-glutamate => L-Glutamate. Reaction R00525. No gene is listed for this step.

## Further reactions
  Imidazole-4-acetaldehyde => Imidazole-4-acetate. Imidazole-4-acetaldehyde + NAD+ + H2O <=> Imidazole-4-acetate + NADH + H+ (R04065, EC 1.2.1.3). Catalysed by aldehyde dehydrogenase (NAD+): SVEN_1322, SVEN_2038, SVEN_3272, SVEN_4580.
  N-Methylhistamine => Methylimidazole acetaldehyde. N-Methylhistamine + H2O + Oxygen <=> Methylimidazole acetaldehyde + Ammonia + Hydrogen peroxide (R04674, EC 1.4.3.4). Catalysed by monoamine oxidase: SVEN_1413.

## Modules complete in this genome
  Histidine biosynthesis, PRPP => histidine (M00026)
